Ether lipid metabolism - Anguilla rostrata (American eel)
KEGG pathway arot00565
Organism: Anguilla rostrata (American eel) (Eukaryotes > Animals > Fishes > other Teleostei)
Genes are placed on KEGG's reference pathway by orthology. The organism may not use every step.
Class: Metabolism > Lipid metabolism

## Sulfoglycolipids biosynthesis, ceramide/1-alkyl-2-acylglycerol => sulfatide/seminolipid (module M00067, complete in this genome)
1) N-Acylsphingosine => Galactosylceramide. UDP-alpha-D-galactose + N-Acylsphingosine <=> UDP + Galactosylceramide (R01500, EC 2.4.1.47). Catalysed by ceramide galactosyltransferase: ugt8 (135255827).
2) Galactosylceramide => Sulfatide. 3'-Phosphoadenylyl sulfate + Galactosylceramide <=> Adenosine 3',5'-bisphosphate + Sulfatide (R04017, EC 2.8.2.11). Catalysed by galactosylceramide sulfotransferase: 135239188, gal3st1a (135264770).
3) New starting compound: 1-Alkyl-2-acylglycerol => Galactosyl-1-alkyl-2-acylglycerol. 1-Alkyl-2-acylglycerol + UDP-alpha-D-galactose <=> Galactosyl-1-alkyl-2-acylglycerol + UDP (R10804, EC 2.4.1.47). Catalysed by ceramide galactosyltransferase: ugt8.
4) Galactosyl-1-alkyl-2-acylglycerol => Seminolipid. 3'-Phosphoadenylyl sulfate + Galactosyl-1-alkyl-2-acylglycerol <=> Adenosine 3',5'-bisphosphate + Seminolipid (R10805, EC 2.8.2.11). Catalysed by galactosylceramide sulfotransferase: 135239188, gal3st1a.

## Further reactions
  1-(1-Alkenyl)-sn-glycero-3-phosphocholine => sn-Glycero-3-phosphocholine. 1-(1-Alkenyl)-sn-glycero-3-phosphocholine + H2O <=> Aldehyde + sn-Glycero-3-phosphocholine (R02745, EC 3.3.2.2). Catalysed by alkenylglycerophosphocholine hydrolase: 135242489, tmem86b (135243082), 135255653.
  sn-Glycero-3-phosphoethanolamine => 1-(1-Alkenyl)-sn-glycero-3-phosphoethanolamine. 1-(1-Alkenyl)-sn-glycero-3-phosphoethanolamine + H2O <=> Aldehyde + sn-Glycero-3-phosphoethanolamine (R03415, EC 3.3.2.2). Catalysed by alkenylglycerophosphocholine hydrolase: 135242489, tmem86b, 135255653.
  1-(1-Alkenyl)-sn-glycero-3-phosphoethanolamine => O-1-Alk-1-enyl-2-acyl-sn-glycero-3-phosphoethanolamine. Acyl-CoA + 1-(1-Alkenyl)-sn-glycero-3-phosphoethanolamine <=> CoA + O-1-Alk-1-enyl-2-acyl-sn-glycero-3-phosphoethanolamine (R04413, EC 2.3.1.121). Catalysed by lysophospholipid acyltransferase: lpcat4 (135258696).
  O-1-Alk-1-enyl-2-acyl-sn-glycero-3-phosphoethanolamine => 1-(1-Alkenyl)-sn-glycero-3-phosphoethanolamine. O-1-Alk-1-enyl-2-acyl-sn-glycero-3-phosphoethanolamine + H2O <=> 1-(1-Alkenyl)-sn-glycero-3-phosphoethanolamine + Carboxylate (R07379, EC 3.1.1.4). Catalysed by secretory phospholipase A2: 135264992; phospholipase B1, membrane-associated: 135239634, si:dkey-177p2.18 (135249531), 135257224; cytosolic phospholipase A2: 135238601, pla2g4ab (135253170), pla2g4aa (135256627); calcium-independent phospholipase A2: pla2g6 (135248818); HRAS-like suppressor 3: 135250149.
  1-(1-Alkenyl)-sn-glycero-3-phosphoethanolamine => 1-(1-Alkenyl)-sn-glycerol. 1-(1-Alkenyl)-sn-glycero-3-phosphoethanolamine + H2O <=> 1-(1-Alkenyl)-sn-glycerol + Ethanolamine phosphate (R07380, EC 3.1.4.-). Catalysed by ectonucleotide pyrophosphatase/phosphodiesterase family member 6: enpp6 (135260036).
  1-(1-Alkenyl)-sn-glycero-3-phosphoethanolamine => 1-(1-Alkenyl)-sn-glycero-3-phosphate. 1-(1-Alkenyl)-sn-glycero-3-phosphoethanolamine + H2O <=> 1-(1-Alkenyl)-sn-glycero-3-phosphate + Ethanolamine (R07388, EC 3.1.4.39). Catalysed by lysophospholipase D: gdpd1 (135236622), gdpd3a (135244010), gdpd3b (135249226).
  O-1-Alk-1-enyl-2-acyl-sn-glycero-3-phosphoethanolamine <=> 1-Alkenyl-2-acylglycerol. O-1-Alk-1-enyl-2-acyl-sn-glycero-3-phosphoethanolamine + CMP <=> 1-Alkenyl-2-acylglycerol + CDP-ethanolamine (R07384, EC 2.7.8.1). Catalysed by ethanolaminephosphotransferase: selenoi (135257680), 135261120; choline/ethanolamine phosphotransferase: 135234874, cept1b (135238201).
  O-1-Alk-1-enyl-2-acyl-sn-glycero-3-phosphoethanolamine => 2-Acyl-1-(1-alkenyl)-sn-glycero-3-phosphate. O-1-Alk-1-enyl-2-acyl-sn-glycero-3-phosphoethanolamine + H2O <=> 2-Acyl-1-(1-alkenyl)-sn-glycero-3-phosphate + Ethanolamine (R07385, EC 3.1.4.4). Catalysed by phospholipase D1/2: si:ch211-168k14.2 (135249726), 135251473, 135253393, pld1a (135256705), pld2 (135263360); phospholipase D3/4: pld3 (135235758), 135250143.
  1-Alkyl-2-acetyl-sn-glycerol => 2-Acetyl-1-alkyl-sn-glycero-3-phosphocholine. CDP-choline + 1-Alkyl-2-acetyl-sn-glycerol <=> CMP + 2-Acetyl-1-alkyl-sn-glycero-3-phosphocholine (R04321, EC 2.7.8.2). Catalysed by diacylglycerol cholinephosphotransferase: chpt1 (135259182); choline/ethanolamine phosphotransferase: 135234874, cept1b.
  2-Acetyl-1-alkyl-sn-glycero-3-phosphocholine => 1-Organyl-2-lyso-sn-glycero-3-phosphocholine. 2-Acetyl-1-alkyl-sn-glycero-3-phosphocholine + H2O <=> 1-Organyl-2-lyso-sn-glycero-3-phosphocholine + Acetate (R04452, EC 3.1.1.47). Catalysed by platelet-activating factor acetylhydrolase: pla2g7 (135257505); platelet-activating factor acetylhydrolase IB subunit alpha: pafah1b1a (135235487), 135264168; platelet-activating factor acetylhydrolase IB subunit beta/gamma: pafah1b3 (135234391), pafah1b2 (135237020).
  1-Organyl-2-lyso-sn-glycero-3-phosphocholine => 2-Acetyl-1-alkyl-sn-glycero-3-phosphocholine. Acetyl-CoA + 1-Organyl-2-lyso-sn-glycero-3-phosphocholine <=> CoA + 2-Acetyl-1-alkyl-sn-glycero-3-phosphocholine (R03437, EC 2.3.1.67). Catalysed by lysophosphatidylcholine acyltransferase / lyso-PAF acetyltransferase: lpcat2 (135255088), lpcat1 (135261475); lysophospholipid acyltransferase: lpcat4.
  1-Organyl-2-lyso-sn-glycero-3-phosphocholine => 1-Radyl-2-acyl-sn-glycero-3-phosphocholine. Acyl-CoA + 1-Organyl-2-lyso-sn-glycero-3-phosphocholine <=> CoA + 1-Radyl-2-acyl-sn-glycero-3-phosphocholine (R03438, EC 2.3.1.23). Catalysed by lysophosphatidylcholine acyltransferase / lyso-PAF acetyltransferase: lpcat2, lpcat1.
  1-Radyl-2-acyl-sn-glycero-3-phosphocholine => 1-Organyl-2-lyso-sn-glycero-3-phosphocholine. 1-Radyl-2-acyl-sn-glycero-3-phosphocholine + H2O <=> 1-Organyl-2-lyso-sn-glycero-3-phosphocholine + Carboxylate (R07387, EC 3.1.1.4). Catalysed by secretory phospholipase A2: 135264992; phospholipase B1, membrane-associated: 135239634, si:dkey-177p2.18, 135257224; cytosolic phospholipase A2: 135238601, pla2g4ab, pla2g4aa; calcium-independent phospholipase A2: pla2g6; HRAS-like suppressor 3: 135250149.
  2-Acyl-1-alkyl-sn-glycero-3-phosphate => 1-Alkyl-2-acylglycerol. 2-Acyl-1-alkyl-sn-glycero-3-phosphate + H2O <=> 1-Alkyl-2-acylglycerol + Orthophosphate (R04162, EC 3.1.3.4). Catalysed by phospholipid phosphatase: 135233525, 135252373, plpp3 (135253779).
  1-Alkyl-2-acylglycerol => 1-Alkyl-2-acylglycerophosphoethanolamine. CDP-ethanolamine + 1-Alkyl-2-acylglycerol <=> CMP + 1-Alkyl-2-acylglycerophosphoethanolamine (R06364, EC 2.7.8.1). Catalysed by ethanolaminephosphotransferase: selenoi, 135261120; choline/ethanolamine phosphotransferase: 135234874, cept1b.
  1-Alkyl-2-acylglycerophosphoethanolamine => O-1-Alk-1-enyl-2-acyl-sn-glycero-3-phosphoethanolamine. 1-Alkyl-2-acylglycerophosphoethanolamine + 2 Ferrocytochrome b5 + Oxygen + 2 H+ <=> O-1-Alk-1-enyl-2-acyl-sn-glycero-3-phosphoethanolamine + 2 Ferricytochrome b5 + 2 H2O (R04571, EC 1.14.19.77). Catalysed by plasmanylethanolamine desaturase: peds1b (135234507), 135238413, peds1a (135254895).
  1-Alkyl-2-acylglycerol => 1-Radyl-2-acyl-sn-glycero-3-phosphocholine. 1-Alkyl-2-acylglycerol + CDP-choline <=> 1-Radyl-2-acyl-sn-glycero-3-phosphocholine + CMP (R07389, EC 2.7.8.2). Catalysed by diacylglycerol cholinephosphotransferase: chpt1; choline/ethanolamine phosphotransferase: 135234874, cept1b.
  Acylglycerone phosphate => O-Alkylglycerone phosphate. Acylglycerone phosphate + Long-chain alcohol <=> O-Alkylglycerone phosphate + Long-chain acid anion (R04311, EC 2.5.1.26). Catalysed by alkyldihydroxyacetonephosphate synthase: agps (135250697).

## Modules complete in this genome
  Sulfoglycolipids biosynthesis, ceramide/1-alkyl-2-acylglycerol => sulfatide/seminolipid (M00067)
